Organism: Hordeum vulgare
Source: MapMan bin assignment (PLAZA 5.0)

Genes assigned to this bin (2):
- Horvu_MOREX_5H01G506500
- Horvu_MOREX_4H01G390300

MapMan bin: Cytoskeleton organisation > actin and tubulin folding > CCT chaperonin folding complex > subunit beta (CCT2)
Identifier: 20.3.1.2
Parent bin: Cytoskeleton organisation > actin and tubulin folding > CCT chaperonin folding complex
